One subsystem of AGORA2 Mycobacterium abscessus subsp bolletii BD, a genome-scale metabolic model of Mycobacterium abscessus subsp bolletii BD, version 2.01: 4 reactions and 3 genes.
Reactions are grouped by the subsystem they have in other AGORA2 strains.

1. GTP Cyclohydrolase I, EC 3.5.4.16
   GTP + H2O => 7,8-dihydroneopterin 3-triphosphate(4-) + Formate + H+  (cytoplasm)
   Genes: 1091046.3.435_1.peg

2. Tetrahydrobiopterin-4A-Carbinolamine Dehydratase
   4a-hydroxytetrahydrobiopterin => 6,7-dihydrobiopterin + H2O  (cytoplasm)
   Genes: Mycobacterium_abscessus_subsp_bolletii_BD__.RAST.CDS.1342

3. 6, 7-Dihydropteridine Reductase, EC 1.5.1.34
   6,7-dihydrobiopterin + H+ + NADH => NAD+ + 5,6,7,8-tetrahydrobiopterin  (cytoplasm)
   Genes: Mycobacterium_abscessus_subsp_bolletii_BD__.RAST.CDS.3228

4. NADPH:6, 7-Dihydropteridine Oxidoreductase Ec:1.5.1.34
   6,7-dihydrobiopterin + H+ + NADPH => NADP+ + 5,6,7,8-tetrahydrobiopterin  (cytoplasm)
   Genes: Mycobacterium_abscessus_subsp_bolletii_BD__.RAST.CDS.3228

Subsystem: Tetrahydrobiopterin metabolism